Organism: Rotaria socialis. Proteins placed by automatic annotation (unreviewed entries).

Sub-pathway: L-kynurenine from L-tryptophan
Step 1 of 2: tryptophan 2,3-dioxygenase (EC 1.13.11.11). Genes: UJA718_LOCUS16777 (A0A818HD91), UJA718_LOCUS11681 (A0A820H0X1)
  L-tryptophan + O2 = N-formyl-L-kynurenine [RHEA:24536]

Pathway: L-tryptophan degradation via kynurenine pathway (amino-acid degradation) in Rotaria socialis.
